Bostr.22252s0001 targets
Boechera stricta, PlantRegMap

Method: promoter scan with the factor's binding motif, no further support

Genes with the motif in their promoter (238):
Bostr.27895s0147, Bostr.1460s0181, Bostr.7867s0931, Bostr.12468s0001, Bostr.7867s0361, Bostr.0556s0693, Bostr.7867s0131, Bostr.27991s0191, Bostr.23794s0139, Bostr.19424s0862, Bostr.13158s0347, Bostr.2902s0298, Bostr.3640s0108, Bostr.26326s0060, Bostr.26527s0144, Bostr.10040s0208, Bostr.30275s0100, Bostr.1460s0206, Bostr.2021s0060, Bostr.2570s0175, Bostr.7867s0412, Bostr.0597s0190, Bostr.2021s0074, Bostr.20129s0230, Bostr.13158s0004,
Bostr.10689s0092, Bostr.20903s0154, Bostr.25993s0349, Bostr.0556s0326, Bostr.7128s0251, Bostr.2570s0335, Bostr.1460s0017, Bostr.0556s0275, Bostr.18351s0368, Bostr.3359s0091, Bostr.26326s0047, Bostr.0568s0097, Bostr.18473s0316, Bostr.3640s0041, Bostr.18351s0211, Bostr.26675s0189, Bostr.10199s0023, Bostr.22628s0001, Bostr.3640s0117, Bostr.24355s0001, Bostr.3877s0061, Bostr.13158s0235, Bostr.3148s0088, Bostr.8819s0134, Bostr.10273s0160,
Bostr.8169s0016, Bostr.19424s0042, Bostr.10058s0017, Bostr.29827s0224, Bostr.7867s1453, Bostr.10040s0102, Bostr.0556s0010, Bostr.7867s0218, Bostr.26833s0673, Bostr.20129s0389, Bostr.8819s0138, Bostr.26675s0168, Bostr.25993s0554, Bostr.7128s0635, Bostr.15774s0225, Bostr.7867s0359, Bostr.5224s0003, Bostr.7128s0383, Bostr.0556s0127, Bostr.16335s0034, Bostr.7867s0124, Bostr.20129s0202, Bostr.7128s0096, Bostr.14289s0001, Bostr.29514s0046,
Bostr.2021s0128, Bostr.17775s0013, Bostr.25463s0128, Bostr.20129s0181, Bostr.7128s0594, Bostr.15697s0136, Bostr.13129s0253, Bostr.26675s0443, Bostr.26527s0048, Bostr.25993s0380, Bostr.7128s0634, Bostr.0556s0021, Bostr.6864s0086, Bostr.18473s0388, Bostr.28625s0113, Bostr.0597s0192, Bostr.2902s0173, Bostr.19427s0013, Bostr.19427s0011, Bostr.15774s0121, Bostr.29827s0235, Bostr.0556s0299, Bostr.15654s0029, Bostr.19424s0043, Bostr.18473s0048,
Bostr.2618s0003, Bostr.2570s0193, Bostr.3148s0051, Bostr.0124s0001, Bostr.7867s0362, Bostr.10040s0211, Bostr.10040s0023, Bostr.18351s0396, Bostr.1040s0084, Bostr.11793s0044, Bostr.11568s0003, Bostr.19424s0287, Bostr.20129s0403, Bostr.20129s0448, Bostr.3999s0001, Bostr.2570s0055, Bostr.3359s0024, Bostr.20505s0113, Bostr.25219s0386, Bostr.10064s0025, Bostr.26833s0404, Bostr.18351s0320, Bostr.26527s0110, Bostr.7867s0079, Bostr.0556s0094,
Bostr.3148s0238, Bostr.12645s0027, Bostr.4824s0016, Bostr.19046s0043, Bostr.29246s0030, Bostr.18473s0233, Bostr.9638s0126, Bostr.0941s0001, Bostr.7128s0668, Bostr.26527s0002, Bostr.26675s0086, Bostr.6864s0023, Bostr.3640s0158, Bostr.15774s0302, Bostr.2902s0042, Bostr.15089s0001, Bostr.29044s0029, Bostr.15774s0251, Bostr.15697s0133, Bostr.2021s0094, Bostr.0568s0246, Bostr.7867s1581, Bostr.18351s0426, Bostr.19046s0044, Bostr.5022s0106,
Bostr.3148s0230, Bostr.26833s0548, Bostr.25993s0475, Bostr.26959s0345, Bostr.19424s0572, Bostr.18473s0019, Bostr.27991s0093, Bostr.7128s0226, Bostr.27895s0100, Bostr.7867s0600, Bostr.28625s0197, Bostr.25219s0178, Bostr.7867s0488, Bostr.0556s0201, Bostr.16335s0068, Bostr.15774s0174, Bostr.13129s0445, Bostr.7867s0280, Bostr.3359s0170, Bostr.13158s0051, Bostr.10040s0174, Bostr.3359s0004, Bostr.25463s0142, Bostr.7867s0636, Bostr.23794s0189,
Bostr.10040s0254, Bostr.25993s0027, Bostr.0556s0245, Bostr.0556s0300, Bostr.22157s0126, Bostr.13671s0473, Bostr.13158s0149, Bostr.7816s0001, Bostr.29223s0035, Bostr.26833s0687, Bostr.9638s0111, Bostr.28625s0198, Bostr.16335s0035, Bostr.26959s0400, Bostr.0568s0161, Bostr.13129s0196, Bostr.25993s0129, Bostr.6864s0190, Bostr.8111s0005, Bostr.18473s0046, Bostr.7867s0389, Bostr.25542s0088, Bostr.13671s0104, Bostr.20129s0096, Bostr.25219s0031,
Bostr.26833s0406, Bostr.26527s0304, Bostr.26675s0102, Bostr.9081s0003, Bostr.0697s0072, Bostr.7867s0925, Bostr.7128s0296, Bostr.26959s0099, Bostr.0556s0002, Bostr.23794s0251, Bostr.18473s0177, Bostr.28574s0001, Bostr.25993s0218, Bostr.0568s0429, Bostr.26833s0870, Bostr.24513s0132, Bostr.25993s0316, Bostr.13083s0020, Bostr.26675s0320, Bostr.0568s0166, Bostr.1460s0207, Bostr.7867s0929, Bostr.29268s0008, Bostr.7522s0002, Bostr.18473s0363,
Bostr.23794s0362, Bostr.3640s0061, Bostr.15697s0268, Bostr.23794s0438, Bostr.11793s0019, Bostr.0556s0128, Bostr.19424s1016, Bostr.3359s0106, Bostr.28625s0269, Bostr.7903s0008, Bostr.10273s0361, Bostr.28625s0221, Bostr.26833s0941
